3-deoxy-D-manno-octulosonate biosynthesis in Paracoccus homiensis

Class: Carbohydrate biosynthesis. Proteins placed by automatic annotation (unreviewed entries).

Sub-pathway: 3-deoxy-D-manno-octulosonate from D-ribulose 5-phosphate
Step 2 of 3: 3-deoxy-8-phosphooctulonate synthase (EC 2.5.1.55). Genes: kdsA (SAMN04489858_1066, A0A1I0EYU5)
  D-arabinose 5-phosphate + phosphoenolpyruvate + H2O = 3-deoxy-alpha-D-manno-2-octulosonate-8-phosphate + phosphate [RHEA:14053]
